Sphingolipid metabolism - Shewanella decolorationis
KEGG pathway sdeo00600
Organism: Shewanella decolorationis (Prokaryotes > Bacteria > other Gammaproteobacteria > Shewanella)
Projected from a reference pathway through KEGG orthologs, so not all of it need apply to this organism.
Class: Metabolism > Lipid metabolism

Reactions
- Gangliotriaosylceramide-II3 sulfate => Lactosylceramide sulfate. Gangliotriaosylceramide-II3 sulfate + H2O <=> Lactosylceramide sulfate + N-Acetyl-D-galactosamine (R12963, EC 3.2.1.52). Catalysed by hexosaminidase: D0436_16930.
- Globoside => alpha-D-Galactosyl-(1->4)-beta-D-galactosyl-(1->4)-beta-D-glucosyl-(1<->1)-ceramide. alpha-D-Galactosyl-(1->4)-beta-D-galactosyl-(1->4)-beta-D-glucosyl-(1<->1)-ceramide + N-Acetyl-D-galactosamine <=> Globoside + H2O (R04184, EC 3.2.1.52). Catalysed by hexosaminidase: D0436_16930.
- N-Acetyl-D-galactosaminyl-(N-acetylneuraminyl)-D-galactosyl-D-glucosylceramide => GM3. N-Acetyl-D-galactosaminyl-(N-acetylneuraminyl)-D-galactosyl-D-glucosylceramide + H2O <=> GM3 + N-Acetyl-D-galactosamine (R04586, EC 3.2.1.52). Catalysed by hexosaminidase: D0436_16930.
- GA2 => Lactosylceramide. GA2 + H2O <=> Lactosylceramide + N-Acetyl-D-galactosamine (R03492, EC 3.2.1.52). Catalysed by hexosaminidase: D0436_16930.
